Organism: Drosophila melanogaster

Ligands in cell-cell communication lists:
Cam (Calmodulin): listed by FlyPhoneDB2; other; moderate rank; prediction

Receptor: KCNQ